A KEGG organism pathway
Organism: Microvirga terrae (Prokaryotes > Bacteria > Alphaproteobacteria > Microvirga)
Projected from a reference pathway through KEGG orthologs, so not all of it need apply to this organism.
Only part of this genome's gene assignments is listed here.

## Reactions
  L-Methionine => S-Adenosyl-L-methionine. Orthophosphate + Diphosphate + S-Adenosyl-L-methionine <=> ATP + L-Methionine + H2O (R00177, EC 2.5.1.6). Catalysed by S-adenosylmethionine synthetase: metK (HPT29_000910).
  cis-beta-D-Glucosyl-2-hydroxycinnamate => cis-2-Hydroxycinnamate. cis-beta-D-Glucosyl-2-hydroxycinnamate + H2O <=> cis-2-Hydroxycinnamate + D-Glucose (R04998, EC 3.2.1.21). Catalysed by beta-glucosidase: HPT29_002630.
  3-Dehydroshikimate => 3,5-Dehydroshikimate. 3-Dehydroshikimate + NADP+ <=> 3,5-Dehydroshikimate + NADPH + H+ (R12885, EC 1.1.1.25). Catalysed by shikimate dehydrogenase: HPT29_001105.

The pathway described above: Biosynthesis of various plant secondary metabolites - Microvirga terrae
KEGG pathway mtez00999
Class: Metabolism > Biosynthesis of other secondary metabolites
